Organism: Marinobacter adhaerens HP15. Proteins placed by automatic annotation (unreviewed entries).

Other members. Genes: efp (HP15_2513, E4PHY9)

Pathway: polypeptide chain elongation (protein biosynthesis) in Marinobacter adhaerens HP15.
